Purine nucleoside salvage in Paenibacillus vortex V453

Class: Purine metabolism. Proteins placed by automatic annotation (unreviewed entries).

Member: purine-nucleoside phosphorylase (EC 2.4.2.1). Genes: PVOR_13214 (A0A2R9SVD9)
  a purine 2'-deoxy-D-ribonucleoside + phosphate = a purine nucleobase + 2-deoxy-alpha-D-ribose 1-phosphate [RHEA:36431]
